Pathway: Benzoate degradation - Pseudomonas multiresinivorans
KEGG pathway pmui00362
Organism: Pseudomonas multiresinivorans (Prokaryotes > Bacteria > other Gammaproteobacteria > Pseudomonas)
Projected from a reference pathway through KEGG orthologs, so not all of it need apply to this organism.
Class: Metabolism > Xenobiotics biodegradation and metabolism

[Catechol ortho-cleavage, catechol => 3-oxoadipate (module M00568, complete in this genome)]
1. Catechol => cis,cis-Muconate. Catechol + Oxygen <=> cis,cis-Muconate (R00817, EC 1.13.11.1). Catalysed by catechol 1,2-dioxygenase: catA (G4G71_11650), catA (G4G71_15225).
2. cis,cis-Muconate <=> (S)-5-Oxo-2,5-dihydrofuran-2-acetate (R06989, EC 5.5.1.1). Catalysed by muconate cycloisomerase: G4G71_11640.
3. (S)-5-Oxo-2,5-dihydrofuran-2-acetate <=> 2-Oxo-2,3-dihydrofuran-5-acetate (R06990, EC 5.3.3.4). Catalysed by muconolactone D-isomerase: catC (G4G71_11645).
4. 2-Oxo-2,3-dihydrofuran-5-acetate => 3-Oxoadipate. 2-Oxo-2,3-dihydrofuran-5-acetate + H2O <=> 3-Oxoadipate (R02991, EC 3.1.1.24). Catalysed by 3-oxoadipate enol-lactonase: pcaD (G4G71_00205), pcaD (G4G71_11675), G4G71_20935.

[Further reactions]
  Cyclohexane-1-carboxylate => trans-4-Hydroxycyclohexanecarboxylate. Cyclohexane-1-carboxylate + 2 Reduced ferredoxin + Oxygen + 2 H+ <=> trans-4-Hydroxycyclohexanecarboxylate + 2 Oxidized ferredoxin + H2O (R13327, EC 1.14.15.40). Catalysed by ferredoxin, 2Fe-2S: fdx (G4G71_09400).
  2-Hydroxy-2,4-pentadienoate => 4-Hydroxy-2-oxopentanoate. 2-Hydroxy-2,4-pentadienoate + H2O <=> 4-Hydroxy-2-oxopentanoate (R02601, EC 4.2.1.80). Catalysed by 2-keto-4-pentenoate hydratase: G4G71_23915.
  2-Hydroxymuconate <=> gamma-Oxalocrotonate (R03966, EC 5.3.2.6). Catalysed by 4-oxalocrotonate tautomerase: G4G71_16590, G4G71_18505.
  3-Oxoadipyl-CoA => Succinyl-CoA + Acetyl-CoA. Succinyl-CoA + Acetyl-CoA <=> CoA + 3-Oxoadipyl-CoA (R00829, EC 2.3.1.16, 2.3.1.174). Catalysed by acetyl-CoA acyltransferase: G4G71_11925, G4G71_12540, fadA (G4G71_20290), G4G71_24230; 3-oxoadipyl-CoA thiolase: pcaF (G4G71_11665), pcaF (G4G71_14900).
  3,4-Dihydroxybenzoate => 3-Carboxy-cis,cis-muconate. 3,4-Dihydroxybenzoate + Oxygen <=> 3-Carboxy-cis,cis-muconate (R01631, EC 1.13.11.3). Catalysed by protocatechuate 3,4-dioxygenase, alpha subunit: pcaG (G4G71_11615); protocatechuate 3,4-dioxygenase, beta subunit: pcaH (G4G71_11610).
  3-Carboxy-cis,cis-muconate => 2-Carboxy-2,5-dihydro-5-oxofuran-2-acetate. 2-Carboxy-2,5-dihydro-5-oxofuran-2-acetate <=> 3-Carboxy-cis,cis-muconate (R03307, EC 5.5.1.2). Catalysed by 3-carboxy-cis,cis-muconate cycloisomerase: G4G71_11670.
  2-Carboxy-2,5-dihydro-5-oxofuran-2-acetate <=> 2-Oxo-2,3-dihydrofuran-5-acetate. 2-Carboxy-2,5-dihydro-5-oxofuran-2-acetate <=> 2-Oxo-2,3-dihydrofuran-5-acetate + CO2 (R03470, EC 4.1.1.44). Catalysed by 4-carboxymuconolactone decarboxylase: G4G71_08545, pcaC (G4G71_11680), G4G71_16495, G4G71_27220.
  4-Hydroxybenzoate <=> 3,4-Dihydroxybenzoate. 4-Hydroxybenzoate + Oxygen + NADPH + H+ <=> 3,4-Dihydroxybenzoate + NADP+ + H2O (R01298, EC 1.14.13.2). Catalysed by p-hydroxybenzoate 3-monooxygenase: pobA (G4G71_11595).
  4-Hydroxybenzoyl-CoA => 4-Hydroxybenzoate. 4-Hydroxybenzoyl-CoA + H2O <=> 4-Hydroxybenzoate + CoA (R01301, EC 3.1.2.23). Catalysed by 4-hydroxybenzoyl-CoA thioesterase: ybgC (G4G71_10285).
  Pimeloyl-CoA => 6-Carboxyhex-2-enoyl-CoA. Pimeloyl-CoA + NAD+ <=> 6-Carboxyhex-2-enoyl-CoA + NADH + H+ (R05311, EC 1.3.1.62). Catalysed by pimeloyl-CoA dehydrogenase large subunit: G4G71_02455; pimeloyl-CoA dehydrogenase small subunit: G4G71_02460.
  3-Hydroxypimeloyl-CoA => 3-Oxopimeloyl-CoA. 3-Hydroxypimeloyl-CoA + NAD+ <=> 3-Oxopimeloyl-CoA + NADH + H+ (R05305, EC 1.1.1.35). Catalysed by 3-hydroxyacyl-CoA dehydrogenase / enoyl-CoA hydratase / 3-hydroxybutyryl-CoA epimerase: G4G71_22750; 3-hydroxyacyl-CoA dehydrogenase / enoyl-CoA hydratase / 3-hydroxybutyryl-CoA epimerase / enoyl-CoA isomerase: fadB (G4G71_20295); 3-hydroxyacyl-CoA dehydrogenase: G4G71_02450, G4G71_12545.
  3-Oxopimeloyl-CoA => Glutaryl-CoA. 3-Oxopimeloyl-CoA + CoA <=> Glutaryl-CoA + Acetyl-CoA (R05586, EC 2.3.1.16). Catalysed by acetyl-CoA acyltransferase: G4G71_11925, G4G71_12540, fadA, G4G71_24230.
  Glutaryl-CoA => Crotonoyl-CoA. Glutaryl-CoA + Electron-transferring flavoprotein <=> Crotonoyl-CoA + Reduced electron-transferring flavoprotein + CO2 (R02488, EC 1.3.8.6). Catalysed by glutaryl-CoA dehydrogenase: G4G71_05320.
  Crotonoyl-CoA => (S)-3-Hydroxybutanoyl-CoA. (S)-3-Hydroxybutanoyl-CoA <=> Crotonoyl-CoA + H2O (R03026, EC 4.2.1.17). Catalysed by enoyl-CoA hydratase: G4G71_14920, G4G71_16420; 3-hydroxyacyl-CoA dehydrogenase / enoyl-CoA hydratase / 3-hydroxybutyryl-CoA epimerase: G4G71_22750; 3-hydroxyacyl-CoA dehydrogenase / enoyl-CoA hydratase / 3-hydroxybutyryl-CoA epimerase / enoyl-CoA isomerase: fadB.
  (S)-3-Hydroxybutanoyl-CoA => Acetoacetyl-CoA. (S)-3-Hydroxybutanoyl-CoA + NADP+ <=> Acetoacetyl-CoA + NADPH + H+ (R01976, EC 1.1.1.157). Catalysed by 3-hydroxybutyryl-CoA dehydrogenase: G4G71_02480, paaC (G4G71_14910), G4G71_16415.
  Acetoacetyl-CoA => Acetyl-CoA. 2 Acetyl-CoA <=> CoA + Acetoacetyl-CoA (R00238, EC 2.3.1.16, 2.3.1.9). Catalysed by acetyl-CoA C-acetyltransferase: G4G71_12540, G4G71_06765, G4G71_07430, G4G71_08450, G4G71_08590, G4G71_11965, G4G71_14985, G4G71_17145, G4G71_22755; acetyl-CoA acyltransferase: G4G71_11925, G4G71_12540, fadA, G4G71_24230.

[Modules complete in this genome]
  Catechol ortho-cleavage, catechol => 3-oxoadipate (M00568)
